A KEGG organism pathway
Organism: Aeromonas media (Prokaryotes > Bacteria > other Gammaproteobacteria > Aeromonas)
Derived from the reference map by orthology, which does not show that the pathway is active here.
Only part of this genome's gene assignments is listed here.

Reactions:
* Cyclohexane-1-carboxylate => trans-4-Hydroxycyclohexanecarboxylate. Cyclohexane-1-carboxylate + 2 Reduced ferredoxin + Oxygen + 2 H+ <=> trans-4-Hydroxycyclohexanecarboxylate + 2 Oxidized ferredoxin + H2O (R13327, EC 1.14.15.40). Catalysed by ferredoxin, 2Fe-2S: B224_2778.
* 3-Hydroxypimeloyl-CoA => 3-Oxopimeloyl-CoA. 3-Hydroxypimeloyl-CoA + NAD+ <=> 3-Oxopimeloyl-CoA + NADH + H+ (R05305, EC 1.1.1.35). Catalysed by 3-hydroxyacyl-CoA dehydrogenase / enoyl-CoA hydratase / 3-hydroxybutyryl-CoA epimerase: B224_2161; 3-hydroxyacyl-CoA dehydrogenase / enoyl-CoA hydratase / 3-hydroxybutyryl-CoA epimerase / enoyl-CoA isomerase: B224_5673.
* Crotonoyl-CoA => (S)-3-Hydroxybutanoyl-CoA. (S)-3-Hydroxybutanoyl-CoA <=> Crotonoyl-CoA + H2O (R03026, EC 4.2.1.17). Catalysed by 3-hydroxyacyl-CoA dehydrogenase / enoyl-CoA hydratase / 3-hydroxybutyryl-CoA epimerase: B224_2161; 3-hydroxyacyl-CoA dehydrogenase / enoyl-CoA hydratase / 3-hydroxybutyryl-CoA epimerase / enoyl-CoA isomerase: B224_5673.
* Acetoacetyl-CoA => Acetyl-CoA. 2 Acetyl-CoA <=> CoA + Acetoacetyl-CoA (R00238, EC 2.3.1.9). Catalysed by acetyl-CoA C-acetyltransferase: B224_2141.

This pathway is Benzoate degradation - Aeromonas media.
KEGG pathway amed00362
Class: Metabolism > Xenobiotics biodegradation and metabolism
